Oxidative phosphorylation - Burkholderia sola
KEGG pathway bsoa00190
Organism: Burkholderia sola (Prokaryotes > Bacteria > Betaproteobacteria > Burkholderia)
Derived from the reference map by orthology, which does not show that the pathway is active here.
Only part of this genome's gene assignments is listed here.
Class: Metabolism > Energy metabolism

Reactions
- Ubiquinone + NADH + H+ => Ubiquinol + NAD+. Ubiquinone + NADH + H+ + 4 H+ <=> Ubiquinol + NAD+ + 4 H+ (R11945, EC 7.1.1.2). Catalysed by NADH-quinone oxidoreductase subunit E: nuoE (ACVQKU_11750); NADH-quinone oxidoreductase subunit F: nuoF (ACVQKU_11745); NADH-quinone oxidoreductase subunit H: nuoH (ACVQKU_11735); NADH-quinone oxidoreductase subunit I: nuoI (ACVQKU_11730); NADH-quinone oxidoreductase subunit K: nuoK (ACVQKU_11720); NADH-quinone oxidoreductase subunit L: nuoL (ACVQKU_11715); NADH-quinone oxidoreductase subunit N: nuoN (ACVQKU_11705).

Other genes on the map
- ppk1 (ACVQKU_06275): polyphosphate kinase [K00937; EC 2.7.4.1]
- atpE (ACVQKU_00580): F-type H+-transporting ATPase subunit c [K02110]
- atpA (ACVQKU_00595): F-type H+/Na+-transporting ATPase subunit alpha [K02111; EC 7.1.2.2, 7.2.2.1]
- atpD (ACVQKU_00605): F-type H+/Na+-transporting ATPase subunit beta [K02112; EC 7.1.2.2, 7.2.2.1]
- atpG (ACVQKU_00600): F-type H+-transporting ATPase subunit gamma [K02115]
- cyoE (ACVQKU_14800): heme o synthase [K02257; EC 2.5.1.141]
- ctaD (ACVQKU_14845): cytochrome c oxidase subunit I [K02274; EC 7.1.1.9]
- coxB (ACVQKU_14850): cytochrome c oxidase subunit II [K02275; EC 7.1.1.9]
- cyoB (ACVQKU_10825): cytochrome o ubiquinol oxidase subunit I [K02298; EC 7.1.1.3]
- ppk2 (ACVQKU_26755): polyphosphate kinase [K22468; EC 2.7.4.34]

Modules complete in this genome
- NADH:quinone oxidoreductase, prokaryotes (M00144)
- Cytochrome c oxidase, prokaryotes (M00155)
- F-type ATPase, prokaryotes and chloroplasts (M00157)
